67826.48 (emmamglass/ProbioticsAndWomensHealth): Propanoate metabolism
Organism: Citrobacter sedlakii
15 reactions and 30 genes.
The model file names no subsystems; reactions are grouped by the subsystem or pathway that their identifiers have in BiGG, VMH, KEGG or MetaCyc, so a group may be only a fragment of its pathway.
Identifiers like sbg:SBG_2123 are KEGG genes, often of other species, which seem to stand in for this genome's matching genes.

reaction | equation | compartment | EC | gene rule | PMID
ATP:propanoate phosphotransferase | Propionate + ATP <=> Propionyl phosphate + ADP | cytosol | 2.7.2.1, 2.7.2.15 | sbg:SBG_2123 or cro:ROD_47621 or cir:C2U53_26090 | -
PTAALT-RXN | Phosphate + Propionyl-CoA <=> CoA + Propionyl phosphate | cytosol | 2.3.1.-, 2.3.1.222, 2.3.1.8 | rtg:NCTC13098_06494 or sros:BBH56_04810 or cfd:CFNIH1_23035 or cko:CKO_00789 | -
Acetoacetyl-CoA:acetate CoA-transferase | Acetate + Acetoacetyl-CoA <=> Acetyl-CoA + Acetoacetate | cytosol | 2.8.3.-, 2.8.3.8 | cwe:CO701_06715 or caf:AL524_01245 or caf:AL524_01250 or caf:AL524_10975 | -
2-Oxobutanoate formate lyase | CoA + 2-Oxobutyrate <=> Formate + Propionyl-CoA | cytosol | 2.3.1.-, 2.3.1.54 | cfar:CI104_08545 or pds:CAY62_10190 or cro:ROD_09721 or cro:ROD_47631 or cro:ROD_37941 | -
Propanoyl-Coa:Oxaloacetate C-Propanoyltransferase | H2O + Oxaloacetate + Propionyl-CoA => CoA + H+ + 2-Methylcitrate | cytosol | 2.3.3.5, 4.1.3.31 | stm:STM0369 | -
2-Hydroxybutane-1,2,3-tricarboxylate hydro-lyase | 2-Methylcitrate <=> cis-2-Methylaconitate + H2O | cytosol | 4.2.1.79 | cro:ROD_03961 | -
2-Methylisocitrate Dehydratase | H2O + cis-2-Methylaconitate <=> Methylisocitrate | cytosol | 4.2.1.99 | cro:ROD_01251 | -
(2S,3R)-3-Hydroxybutane-1,2,3-tricarboxylate pyruvate-lyase | Methylisocitrate <=> Pyruvate + Succinate | cytosol | 4.1.3.30 | cama:F384_01425 | -
Propionyladenylate:Coa Propionyltransferase | CoA + Propionyladenylate <=> AMP + H+ + Propionyl-CoA | cytosol | 6.2.1.1, 6.2.1.17 | cfar:CI104_23215 or cro:ROD_03971 | -
Propanoate:CoA ligase (ADP-forming) | Propionate + ATP + CoA <=> ADP + Phosphate + Propionyl-CoA | cytosol | 6.2.1.13 | tag:Tagg_0726 | -
Propane-1,2-Diol Hydro-Lyase | (2S)-propane-1,2-diol => H2O + Propanal | cytosol | 4.2.1.28 | cama:F384_10410 or cfar:CI104_16200 or cro:ROD_21281 | -
Propane-1,3-diol:NAD+ 1-oxidoreductase | Propanal + NADH + H+ <=> Optal + NAD | cytosol | 1.1.1.1, 1.1.1.202 | cfar:CI104_16255 or yel:LC20_02023 | -
ATP:propanoate adenyltransferase | ATP + Propionate => Propionyladenylate + PPi | cytosol | 6.2.1.1, 6.2.1.17 | cfar:CI104_23215 or cro:ROD_03971 | -
Glycerone-Phosphate Phosphate-Lyase (Methylglyoxal-Forming) | Glycerone-phosphate => Phosphate + 2-Oxopropanal | cytosol | 4.2.3.3 | cfar:CI104_09280 | -
R02528 | NADPH + H+ + 2-Oxopropanal <=> Acetol + NADP | cytosol | 1.1.1.- | cama:F384_25170 | -